queuosine biosynthesis II (queuine salvage)

Organism: Cicer arietinum ICC4958
Source: Carietinum_icc4958Cyc enzyme list, placed on PMN pathways by enzyme name (computationally predicted pathway/genome database)

Reaction steps:
1. queuine + a guanine34 in tRNA => a queuosine34 in tRNA + guanine (EC 2.4.2.64; QUEUOSINE-TRNA-RIBOSYLTRANSFERASE-RXN)
   enzyme: tRNA-guanine(34) transglycosylase, encoded by Ca_23706, Ca_29329, Ca_17622, Ca_18105

Genes (4): Ca_23706, Ca_29329, Ca_17622, Ca_18105

Identifier: PWY-8105
Pathway class: Queuosine Biosynthesis and Salvage
Evidence in the reference record: computational
